One subsystem of EMBL GEMs Pseudoalteromonas shioyasakiensis JCM 18891, a genome-scale metabolic model of Pseudoalteromonas shioyasakiensis JCM 18891: 17 reactions and 13 genes.
The model file names no subsystems; reactions are grouped by the subsystem or pathway that their identifiers have in BiGG, VMH, KEGG or MetaCyc, so a group may be only a fragment of its pathway.

- Acetyl-CoA + L-Homoserine <=> CoA + O Acetyl L homoserine in the cytosol. Homoserine O trans acetylase (EC 2.3.1.31), encoded by PASHI_RS15920 or PASHI_RS19205.
- L-Cysteine + O Acetyl L homoserine => Acetate + L-Cystathionine + H+ in the cytosol. Metb1 (EC 2.5.1.48), no gene assigned.
- L-Cystathionine + H2O => L-Homocysteine + Ammonium + Pyruvate in the cytosol. Cystathionine b-lyase (EC 4.4.1.8), encoded by PASHI_RS00495.
- 5-Methyltetrahydrofolate + L-Homocysteine => H+ + L-Methionine + 5,6,7,8-Tetrahydrofolate in the cytosol. Methionine synthase (EC 2.1.1.13), encoded by PASHI_RS19210 or metH.
- ATP + H2O + L-Methionine => S-Adenosyl-L-methionine + Phosphate + Diphosphate in the cytosol. Methionine adenosyltransferase (EC 2.5.1.6), encoded by metK.
- S-Adenosyl-L-methionine + Cytosine <=> S-Adenosyl-L-homocysteine + H+ + 5-Methylcytosine in the cytosol. Cytosine 5 methyltransferase (EC 2.1.1.37), no gene assigned.
- S-Adenosyl-L-homocysteine + H2O => Adenine + S-Ribosyl-L-homocysteine in the cytosol. S-adenosylhomocysteine nucleosidase (EC 3.2.2.9), encoded by mtnN or dgt.
- S-Ribosyl-L-homocysteine => 4,5-dihydroxy-2,3-pentanedione + L-Homocysteine in the cytosol. S-ribosylhomocysteine cleavage enzyme (EC 4.4.1.21), no gene assigned.
- 4,5-dihydroxy-2,3-pentanedione => H2O + 4-hydroxy-5-methyl-3(2H)-furanone in the cytosol. 4,5-dihydroxy-2,3-pentanedione cyclization (spontaneous), spontaneous (no gene).
- 5-Methyltetrahydrofolate + L-Homocysteine => L-Methionine + 5,6,7,8-Tetrahydrofolate in the cytosol. METS (EC 2.1.1.13), encoded by metH.
- H2O + L-Methionine => 2-Oxobutanoate + Ammonium + Methanethiol in the cytosol. Methionine g lyase (EC 4.4.1.11), encoded by megL.
- Hydrogen peroxide + L-Methionine => H2O + L-Methionine Sulfoxide in the cytosol. Methionine oxidation (spontaneous), spontaneous (no gene).
- L-Methionine Sulfoxide + Reduced thioredoxin => H2O + L-Methionine + Oxidized thioredoxin in the cytosol. L-methionine-S-oxide reductase (EC 1.8.4.14), encoded by msrA or (trxA and msrA) or (trxA and msrA).
- Hydrogen peroxide + L-Methionine => H2O + L-methionine-R-sulfoxide in the cytosol. Methionine oxidation 2 (spontaneous), spontaneous (no gene).
- L-methionine-R-sulfoxide + Reduced thioredoxin => H2O + L-Methionine + Oxidized thioredoxin in the cytosol. L-methionine-R-sulfoxide reductase (EC 1.8.4.14), encoded by trxA and msrB.
- L-Homoserine + Succinyl-CoA => CoA + O-Succinyl-L-homoserine in the cytosol. Homoserine O-succinyltransferase (EC 2.3.1.46), encoded by PASHI_RS19205.
- L-Cysteine + O-Succinyl-L-homoserine => L-Cystathionine + H+ + Succinate in the cytosol. O-succinylhomoserine lyase (L-cysteine) (EC 2.5.1.48), encoded by metB.

Genes: mtnN, dgt, PASHI_RS00495, PASHI_RS15920, PASHI_RS19205, metK, megL, PASHI_RS19210, metH, msrA, trxA, msrB, metB

Subsystem: Methionine Metabolism